# Purine metabolism - Kwoniella bestiolae
KEGG pathway kbi00230
Organism: Kwoniella bestiolae (Eukaryotes > Fungi > Basidiomycetes > Tremellomycetes)
Projected from a reference pathway through KEGG orthologs, so not all of it need apply to this organism.
Class: Metabolism > Nucleotide metabolism

## Adenine ribonucleotide biosynthesis, IMP => ADP,ATP (module M00049, complete in this genome)
Step 1: IMP => N6-(1,2-Dicarboxyethyl)-AMP. GTP + IMP + L-Aspartate <=> GDP + Orthophosphate + N6-(1,2-Dicarboxyethyl)-AMP (R01135, EC 6.3.4.4). Catalysed by adenylosuccinate synthase: I302_104214 (30207322).
Step 2: N6-(1,2-Dicarboxyethyl)-AMP => AMP. N6-(1,2-Dicarboxyethyl)-AMP <=> Fumarate + AMP (R01083, EC 4.3.2.2). Catalysed by adenylosuccinate lyase: I302_109006 (30212547).
Step 3: AMP <=> ADP. ATP + AMP <=> 2 ADP (R00127, EC 2.7.4.3). Catalysed by adenylate kinase: I302_103584 (30206684); adenylate kinase: I302_101890 (30204970). Alternatively: Nucleoside triphosphate + AMP <=> NDP + ADP (R00333, EC 2.7.4.10). Catalysed by nucleoside-triphosphate--adenylate kinase: I302_100568 (30208342).
Step 4: ADP <=> ATP. ATP + NDP <=> ADP + Nucleoside triphosphate (R00331, EC 2.7.4.6). Catalysed by nucleoside-diphosphate kinase: I302_100480 (30208252), I302_109088 (30212632).

## Guanine ribonucleotide biosynthesis, IMP => GDP,GTP (module M00050, complete in this genome)
Step 1: IMP => Xanthosine 5'-phosphate. IMP + NAD+ + H2O <=> Xanthosine 5'-phosphate + NADH + H+ (R01130, EC 1.1.1.205). Catalysed by IMP dehydrogenase: I302_103348 (30206448).
Step 2: Xanthosine 5'-phosphate => GMP. ATP + Xanthosine 5'-phosphate + Ammonia <=> AMP + Diphosphate + GMP (R01230, EC 6.3.5.2). Catalysed by GMP synthase (glutamine-hydrolysing): I302_103973 (30207078). Alternatively: ATP + Xanthosine 5'-phosphate + L-Glutamine + H2O <=> AMP + Diphosphate + GMP + L-Glutamate (R01231, EC 6.3.5.2). Catalysed by GMP synthase (glutamine-hydrolysing): I302_103973.
Step 3: GMP <=> GDP. ATP + GMP <=> ADP + GDP (R00332, EC 2.7.4.8). Catalysed by guanylate kinase: I302_103985 (30207089).
Step 4: GDP <=> GTP. ATP + GDP <=> ADP + GTP (R00330, EC 2.7.4.6). Catalysed by nucleoside-diphosphate kinase: I302_100480, I302_109088.

## Deoxyribonucleotide biosynthesis, ADP/GDP/CDP/UDP => dATP/dGTP/dCTP/dUTP (module M00053, complete in this genome)
Step 1: ADP => dADP. dADP + Thioredoxin disulfide + H2O <=> Thioredoxin + ADP (R02017, EC 1.17.4.1). Catalysed by ribonucleoside-diphosphate reductase subunit M1: I302_107639 (30211021); ribonucleoside-diphosphate reductase subunit M2: I302_103517 (30206617), I302_108591 (30212128).
Step 2: dADP <=> dATP. ATP + dADP <=> ADP + dATP (R01137, EC 2.7.4.6). Catalysed by nucleoside-diphosphate kinase: I302_100480, I302_109088.
Step 3: New starting compound: GDP => dGDP. dGDP + Thioredoxin disulfide + H2O <=> GDP + Thioredoxin (R02019, EC 1.17.4.1). Catalysed by ribonucleoside-diphosphate reductase subunit M1: I302_107639; ribonucleoside-diphosphate reductase subunit M2: I302_103517, I302_108591.
Step 4: dGDP <=> dGTP. ATP + dGDP <=> ADP + dGTP (R01857, EC 2.7.4.6). Catalysed by nucleoside-diphosphate kinase: I302_100480, I302_109088.
Step 5: New starting compound: CDP => dCDP. dCDP + Thioredoxin disulfide + H2O <=> Thioredoxin + CDP (R02024, EC 1.17.4.1). Catalysed by ribonucleoside-diphosphate reductase subunit M1: I302_107639; ribonucleoside-diphosphate reductase subunit M2: I302_103517, I302_108591.
Step 6: dCDP => dCTP. ATP + dCDP <=> ADP + dCTP (R02326, EC 2.7.4.6). Catalysed by nucleoside-diphosphate kinase: I302_100480, I302_109088.
Step 7: New starting compound: UDP => dUDP. dUDP + Thioredoxin disulfide + H2O <=> Thioredoxin + UDP (R02018, EC 1.17.4.1). Catalysed by ribonucleoside-diphosphate reductase subunit M1: I302_107639; ribonucleoside-diphosphate reductase subunit M2: I302_103517, I302_108591.
Step 8: dUDP => dUTP. ATP + dUDP <=> ADP + dUTP (R02331, EC 2.7.4.6). Catalysed by nucleoside-diphosphate kinase: I302_100480, I302_109088.

## De novo purine biosynthesis, PRPP + glutamine => IMP (module M00048, partly present)
Step 1: 5-Phospho-alpha-D-ribose 1-diphosphate + L-Glutamine => 5-Phosphoribosylamine. 5-Phosphoribosylamine + Diphosphate + L-Glutamate <=> L-Glutamine + 5-Phospho-alpha-D-ribose 1-diphosphate + H2O (R01072, EC 2.4.2.14). Catalysed by amidophosphoribosyltransferase: I302_104211 (30207319).
Step 2: 5-Phosphoribosylamine => 5'-Phosphoribosylglycinamide. ATP + 5-Phosphoribosylamine + Glycine <=> ADP + Orthophosphate + 5'-Phosphoribosylglycinamide (R04144, EC 6.3.4.13). Catalysed by phosphoribosylamine--glycine ligase / phosphoribosylformylglycinamidine cyclo-ligase: I302_107073 (30210061).
Step 3: 5'-Phosphoribosylglycinamide => 5'-Phosphoribosyl-N-formylglycinamide. 10-Formyltetrahydrofolate + 5'-Phosphoribosylglycinamide <=> Tetrahydrofolate + 5'-Phosphoribosyl-N-formylglycinamide (R04325, EC 2.1.2.2). Catalysed by phosphoribosylglycinamide formyltransferase: I302_104131 (30207238).
Step 4: 5'-Phosphoribosyl-N-formylglycinamide => 2-(Formamido)-N1-(5'-phosphoribosyl)acetamidine. ATP + 5'-Phosphoribosyl-N-formylglycinamide + L-Glutamine + H2O <=> ADP + Orthophosphate + 2-(Formamido)-N1-(5'-phosphoribosyl)acetamidine + L-Glutamate (R04463, EC 6.3.5.3). Catalysed by phosphoribosylformylglycinamidine synthase: I302_108100 (30211933).
Step 5: 2-(Formamido)-N1-(5'-phosphoribosyl)acetamidine => Aminoimidazole ribotide. ATP + 2-(Formamido)-N1-(5'-phosphoribosyl)acetamidine <=> ADP + Orthophosphate + Aminoimidazole ribotide (R04208, EC 6.3.3.1). Catalysed by phosphoribosylamine--glycine ligase / phosphoribosylformylglycinamidine cyclo-ligase: I302_107073.
Step 6: Aminoimidazole ribotide => 5-Carboxyamino-1-(5-phospho-D-ribosyl)imidazole. Reaction R07404. No gene is listed for this step.
Step 7: 5-Carboxyamino-1-(5-phospho-D-ribosyl)imidazole <=> 1-(5-Phospho-D-ribosyl)-5-amino-4-imidazolecarboxylate. Reaction R07405. No gene is listed for this step.
- Alternative to steps 6-7: Aminoimidazole ribotide <=> 1-(5-Phospho-D-ribosyl)-5-amino-4-imidazolecarboxylate. 1-(5-Phospho-D-ribosyl)-5-amino-4-imidazolecarboxylate <=> Aminoimidazole ribotide + CO2 (R04209, EC 4.1.1.21). Catalysed by phosphoribosylaminoimidazole carboxylase: I302_109080 (30212623).
Step 8: 1-(5-Phospho-D-ribosyl)-5-amino-4-imidazolecarboxylate <=> 1-(5'-Phosphoribosyl)-5-amino-4-(N-succinocarboxamide)-imidazole. Reaction R04591. No gene is listed for this step.
Step 9: 1-(5'-Phosphoribosyl)-5-amino-4-(N-succinocarboxamide)-imidazole <=> 1-(5'-Phosphoribosyl)-5-amino-4-imidazolecarboxamide. 1-(5'-Phosphoribosyl)-5-amino-4-(N-succinocarboxamide)-imidazole <=> Fumarate + 1-(5'-Phosphoribosyl)-5-amino-4-imidazolecarboxamide (R04559, EC 4.3.2.2). Catalysed by adenylosuccinate lyase: I302_109006.
Step 10: 1-(5'-Phosphoribosyl)-5-amino-4-imidazolecarboxamide => 1-(5'-Phosphoribosyl)-5-formamido-4-imidazolecarboxamide. 10-Formyltetrahydrofolate + 1-(5'-Phosphoribosyl)-5-amino-4-imidazolecarboxamide <=> Tetrahydrofolate + 1-(5'-Phosphoribosyl)-5-formamido-4-imidazolecarboxamide (R04560, EC 2.1.2.3). Catalysed by phosphoribosylaminoimidazolecarboxamide formyltransferase / IMP cyclohydrolase: I302_103092 (30206191).
Step 11: 1-(5'-Phosphoribosyl)-5-formamido-4-imidazolecarboxamide <=> IMP. IMP + H2O <=> 1-(5'-Phosphoribosyl)-5-formamido-4-imidazolecarboxamide (R01127, EC 3.5.4.10). Catalysed by phosphoribosylaminoimidazolecarboxamide formyltransferase / IMP cyclohydrolase: I302_103092.

## Guanine ribonucleotide degradation, GMP => Urate (module M00959, partly present)
Step 1: GMP => Guanosine. GMP + H2O <=> Guanosine + Orthophosphate (R01227, EC 3.1.3.5). Catalysed by 5'-nucleotidase: I302_101071 (30208846).
Step 2: Guanosine <=> Guanine. Reaction R02147. No gene is listed for this step.
Step 3: Guanine => Xanthine. Guanine + H2O <=> Xanthine + Ammonia (R01676, EC 3.5.4.3). Catalysed by guanine deaminase: I302_107081 (30210053).
Step 4: Xanthine => Urate. Reaction R02103 or R02107. No gene is listed for this step.

## Further reactions
- AMP => IMP. AMP + H2O <=> IMP + Ammonia (R00181, EC 3.5.4.6). Catalysed by AMP deaminase: I302_104324 (30207431).
- IMP => Inosine. IMP + H2O <=> Inosine + Orthophosphate (R01126, EC 3.1.3.5). Catalysed by 5'-nucleotidase: I302_101071.
- AMP => Adenosine. AMP + H2O <=> Adenosine + Orthophosphate (R00183, EC 3.1.3.5). Catalysed by 5'-nucleotidase: I302_101071.
- Urate => 5-Hydroxyisourate. Urate + Oxygen + H2O <=> 5-Hydroxyisourate + Hydrogen peroxide (R02106, EC 1.7.3.3). Catalysed by urate oxidase: I302_108252 (30211781).
- 5-Hydroxyisourate => 5-Hydroxy-2-oxo-4-ureido-2,5-dihydro-1H-imidazole-5-carboxylate. 5-Hydroxyisourate + H2O <=> 5-Hydroxy-2-oxo-4-ureido-2,5-dihydro-1H-imidazole-5-carboxylate (R06601, EC 3.5.2.17). Catalysed by 5-hydroxyisourate hydrolase: I302_101935 (30205018).
- (S)-Allantoin <=> Allantoate. (S)-Allantoin + H2O <=> Allantoate (R02425, EC 3.5.2.5). Catalysed by allantoinase: I302_100503 (30208275).
- D-Ribose 5-phosphate => 5-Phospho-alpha-D-ribose 1-diphosphate. ATP + D-Ribose 5-phosphate <=> AMP + 5-Phospho-alpha-D-ribose 1-diphosphate (R01049, EC 2.7.6.1). Catalysed by ribose-phosphate pyrophosphokinase: I302_104066 (30207170).
- 1-(5'-Phosphoribosyl)-5-amino-4-imidazolecarboxamide <=> 5-Amino-4-imidazolecarboxyamide. 1-(5'-Phosphoribosyl)-5-amino-4-imidazolecarboxamide + Diphosphate <=> 5-Amino-4-imidazolecarboxyamide + 5-Phospho-alpha-D-ribose 1-diphosphate (R04378, EC 2.4.2.7). Catalysed by adenine phosphoribosyltransferase: I302_100826 (30208598).
- dAMP <=> dADP. ATP + dAMP <=> ADP + dADP (R01547, EC 2.7.4.3). Catalysed by adenylate kinase: I302_103584; adenylate kinase: I302_101890.
- dAMP <=> Deoxyadenosine. dAMP + H2O <=> Deoxyadenosine + Orthophosphate (R02088, EC 3.1.3.5, 3.1.3.89). Catalysed by 5'-nucleotidase: I302_101071; 5'-deoxynucleotidase: I302_100853 (30208625).
- AMP <=> Adenine. AMP + Diphosphate <=> Adenine + 5-Phospho-alpha-D-ribose 1-diphosphate (R00190, EC 2.4.2.7). Catalysed by adenine phosphoribosyltransferase: I302_100826.
- Adenosine <=> AMP. ATP + Adenosine <=> ADP + AMP (R00185, EC 2.7.1.20). Catalysed by adenosine kinase: I302_100875 (30208648).
- Xanthosine 5'-phosphate => Xanthosine. Xanthosine 5'-phosphate + H2O <=> Xanthosine + Orthophosphate (R02719, EC 3.1.3.5). Catalysed by 5'-nucleotidase: I302_101071.
- Urea => HCO3- + Ammonia. Urea + 2 H2O <=> HCO3- + 2 Ammonia (R13420, EC 3.5.1.5). Catalysed by urease: I302_101893 (30204973).
- ADP => AMP. ADP + H2O <=> AMP + Orthophosphate (R00122, EC 3.6.1.5). Catalysed by Golgi apyrase: I302_101451 (30204533).
- ADP => P1,P4-Bis(5'-adenosyl)tetraphosphate. ADP + ATP <=> Orthophosphate + P1,P4-Bis(5'-adenosyl)tetraphosphate (R00126, EC 2.7.7.53). Catalysed by sulfate adenylyltransferase (ADP) / ATP adenylyltransferase: I302_103647 (30206751).
- ATP => ADP. ATP + H2O <=> ADP + Orthophosphate (R00086, EC 3.6.1.5). Catalysed by Golgi apyrase: I302_101451.
- ATP => 3',5'-Cyclic AMP. ATP <=> 3',5'-Cyclic AMP + Diphosphate (R00089, EC 4.6.1.1). Catalysed by adenylate cyclase: I302_108452 (30211573).
- GDP => GMP. GDP + H2O <=> GMP + Orthophosphate (R00328, EC 3.6.1.5). Catalysed by Golgi apyrase: I302_101451.
- dGTP => dGMP. dGTP + H2O <=> dGMP + Diphosphate (R01855, EC 3.6.1.-). Catalysed by XTP/dITP diphosphohydrolase: I302_105991 (30209514).
- dGMP <=> Deoxyguanosine. dGMP + H2O <=> Deoxyguanosine + Orthophosphate (R01968, EC 3.1.3.5, 3.1.3.89). Catalysed by 5'-nucleotidase: I302_101071; 5'-deoxynucleotidase: I302_100853.
- dGMP <=> dGDP. ATP + dGMP <=> ADP + dGDP (R02090, EC 2.7.4.8). Catalysed by guanylate kinase: I302_103985.
- N6-Succino-2-amino-2'-deoxyadenylate => dZMP. N6-Succino-2-amino-2'-deoxyadenylate <=> dZMP + Fumarate (R12851, EC 4.3.2.2). Catalysed by adenylosuccinate lyase: I302_109006.
- dZMP => dZDP. dZMP + ATP <=> dZDP + ADP (R12852, EC 2.7.4.8). Catalysed by guanylate kinase: I302_103985.
- dZDP => dZTP. dZDP + ATP <=> dZTP + ADP (R12853, EC 2.7.4.6). Catalysed by nucleoside-diphosphate kinase: I302_100480, I302_109088.
- GTP => GDP. GTP + H2O <=> GDP + Orthophosphate (R00335, EC 3.6.1.5). Catalysed by Golgi apyrase: I302_101451.
- Guanosine 3'-diphosphate 5'-triphosphate <=> Guanosine 3',5'-bis(diphosphate). Guanosine 3'-diphosphate 5'-triphosphate + H2O <=> Guanosine 3',5'-bis(diphosphate) + Orthophosphate (R03409, EC 3.6.1.11). Catalysed by exopolyphosphatase: I302_108905 (30212442).
- Guanosine 3',5'-bis(diphosphate) <=> GDP. Guanosine 3',5'-bis(diphosphate) + H2O <=> GDP + Diphosphate (R00336, EC 3.1.7.2). Catalysed by guanosine-3',5'-bis(diphosphate) 3'-pyrophosphohydrolase: I302_106637 (30210500).
- GTP => 3',5'-Cyclic GMP. GTP <=> 3',5'-Cyclic GMP + Diphosphate (R00434, EC 4.6.1.1). Catalysed by adenylate cyclase: I302_108452.
- P1,P3-Bis(5'-adenosyl) triphosphate => ADP. P1,P3-Bis(5'-adenosyl) triphosphate + H2O <=> ADP + AMP (R00187, EC 3.6.1.29). Catalysed by bis(5'-adenosyl)-triphosphatase: I302_101901 (30204981).
- ITP => IDP. ITP + H2O <=> IDP + Orthophosphate (R00719, EC 3.6.1.5). Catalysed by Golgi apyrase: I302_101451.
- IDP <=> ITP. ATP + IDP <=> ADP + ITP (R00722, EC 2.7.4.6). Catalysed by nucleoside-diphosphate kinase: I302_100480, I302_109088.
- ITP => IMP. ITP + H2O <=> IMP + Diphosphate (R00720, EC 3.6.1.66). Catalysed by XTP/dITP diphosphohydrolase: I302_105991.
- IDP => IMP. IDP + H2O <=> IMP + Orthophosphate (R00961, EC 3.6.1.5). Catalysed by Golgi apyrase: I302_101451.
- ADP-ribose => D-Ribose 5-phosphate. ADP-ribose + H2O <=> AMP + D-Ribose 5-phosphate (R01054, EC 3.6.1.13, 3.6.1.-). Catalysed by ADP-ribose diphosphatase: I302_102276 (30205367).
- alpha-D-Ribose 1-phosphate <=> D-Ribose 5-phosphate (R01057, EC 5.4.2.2). Catalysed by phosphoglucomutase: I302_107072 (30210062).
- XTP => Xanthosine 5'-phosphate. XTP + H2O <=> Xanthosine 5'-phosphate + Diphosphate (R02720, EC 3.6.1.66). Catalysed by XTP/dITP diphosphohydrolase: I302_105991.
- dIDP <=> dITP. ATP + dIDP <=> ADP + dITP (R03530, EC 2.7.4.6). Catalysed by nucleoside-diphosphate kinase: I302_100480, I302_109088.
- dITP => 2'-Deoxyinosine 5'-phosphate. dITP + H2O <=> 2'-Deoxyinosine 5'-phosphate + Diphosphate (R03531, EC 3.6.1.66). Catalysed by XTP/dITP diphosphohydrolase: I302_105991.
- Sulfate => Adenylyl sulfate. ATP + Sulfate <=> Diphosphate + Adenylyl sulfate (R00529, EC 2.7.7.4). Catalysed by sulfate adenylyltransferase: I302_108176 (30211857).
- Adenylyl sulfate => 3'-Phosphoadenylyl sulfate. ATP + Adenylyl sulfate <=> ADP + 3'-Phosphoadenylyl sulfate (R00509, EC 2.7.1.25). Catalysed by adenylylsulfate kinase: I302_107649 (30211011).
- Adenylyl sulfate => P1,P4-Bis(5'-adenosyl)tetraphosphate. Adenylyl sulfate + ATP <=> Sulfate + P1,P4-Bis(5'-adenosyl)tetraphosphate (R01618, EC 2.7.7.53). Catalysed by sulfate adenylyltransferase (ADP) / ATP adenylyltransferase: I302_103647.

## Modules complete in this genome
- Adenine ribonucleotide biosynthesis, IMP => ADP,ATP (M00049)
- Guanine ribonucleotide biosynthesis, IMP => GDP,GTP (M00050)
- Deoxyribonucleotide biosynthesis, ADP/GDP/CDP/UDP => dATP/dGTP/dCTP/dUTP (M00053)
- PRPP biosynthesis, ribose-5P => PRPP (M00005)
